External stimuli response > carbon dioxide > sensing and signalling > signal transducer kinase (OST1)
Tripterygium wilfordii, MapMan bin assignment (PLAZA 5.0)

Identifier: 26.2.1.3
Parent bin: External stimuli response > carbon dioxide > sensing and signalling

Genes assigned to this bin (2):
- TWI73G0735
- TWI75G0522
